Organism: Zostera marina
Source: MapMan bin assignment (PLAZA 5.0)

NAD-dependent succinic semialdehyde dehydrogenase (1):
Zosma05g19330

MapMan bin: Amino acid metabolism > degradation > gamma-aminobutyrate (GABA) > succinate formation
Identifier: 4.2.2.2
Parent bin: Amino acid metabolism > degradation > gamma-aminobutyrate (GABA)
Child terms with annotated genes: Amino acid metabolism > degradation > gamma-aminobutyrate (GABA) > succinate formation > NAD-dependent succinic semialdehyde dehydrogenase (1)
